Organism: Flavobacterium seoulense. Proteins placed by automatic annotation (unreviewed entries).

Sub-pathway: L-glutamate from L-proline
Step 2 of 2: L-glutamate gamma-semialdehyde dehydrogenase (EC 1.2.1.88). Genes: FEM21_24210 (A0A066WU30)
  L-glutamate 5-semialdehyde + NAD(+) + H2O = L-glutamate + NADH + 2 H(+) [RHEA:30235]

Pathway: L-proline degradation into L-glutamate (amino-acid degradation) in Flavobacterium seoulense.
